Hypericibacter-adhaerens (paromita98/RECONSTRUCTION-OF-GENOME-SCALE-METABOLIC-MODEL): L-phenylalanine biosynthesis III (cytosolic, plants)
Organism: Hypericibacter adhaerens
6 reactions and 4 genes.

- H+ + Pretyrosine → H2O + CO2 + L-Phenylalanine in the cytosol. L-arogenate hydro-lyase (decarboxylating; L-phenylalanine-forming) (EC 4.2.1.51), no gene assigned.
- 2-Oxoglutarate + L-Phenylalanine ⇌ L-Glutamate + Phenylpyruvate in the cytosol. L-Phenylalanine:2-oxoglutarate aminotransferase (EC 2.6.1.1, 2.6.1.57, 2.6.1.27), encoded by NZ_CP042582_1_1110883_1112049 or NZ_CP042582_1_1936858_1938024 or NZ_CP042582_1_2632796_2633956.
- 2-Oxoglutarate + L-Tyrosine ⇌ L-Glutamate + p-hydroxyphenylpyruvate in the cytosol. L-Tyrosine:2-oxoglutarate aminotransferase (EC 2.6.1.1), encoded by NZ_CP042582_1_1110880_1112058 or NZ_CP042582_1_1936858_1938024 or NZ_CP042582_1_2632796_2633956.
- L-Glutamate + 4-methylthio 2-oxobutyrate ⇌ 2-Oxoglutarate + L-Methionine in the cytosol. 2-keto-4-methylthiobutyrate transamination (EC 2.6.1.57), no gene assigned.
- Oxaloacetate + Pretyrosine ⇌ L-Aspartate + Prephenate in the cytosol. L-arogenate:2-oxoglutarate aminotransferase (EC 2.6.1.78), encoded by NZ_CP042582_1_1110880_1112058 or NZ_CP042582_1_1936858_1938024 or NZ_CP042582_1_2632796_2633956.
- H+ + Prephenate → H2O + CO2 + Phenylpyruvate in the cytosol. prephenate hydro-lyase (decarboxylating; phenylpyruvate-forming) (EC 4.2.1.51), no gene assigned.